Organism: Lineolata rhizophorae. Proteins placed by automatic annotation (unreviewed entries).

Sub-pathway: (S)-allantoin from urate
Step 1 of 3: factor independent urate hydroxylase (EC 1.7.3.3). Genes: BDY21DRAFT_16417 (A0A6A6P222)
  urate + O2 + H2O = 5-hydroxyisourate + H2O2 [RHEA:21368]

Pathway: urate degradation (purine metabolism) in Lineolata rhizophorae.
